L-methionine biosynthesis via de novo pathway in Irena cyanogastra

Class: Amino-acid biosynthesis. Proteins placed by automatic annotation (unreviewed entries).

Other members. Genes: Bhmt (IRECYA_R13507, A0A7K9QTL9)
